Organism: Manihot esculenta
Source: CassavaCyc enzyme list, placed on PMN pathways by enzyme name (computationally predicted pathway/genome database)

Steps:
1. aldehydo-D-galacturonate <=> D-galactopyranuronate (spontaneous)
2. D-galactopyranuronate + ATP => H+ + α-D-galacturonate 1-phosphate + ADP (EC 2.7.1.44)
   enzyme: D-galacturonokinase, encoded by Manes.15G099200
3. H+ + α-D-galacturonate 1-phosphate + UTP => UDP-α-D-galacturonate + diphosphate
   no enzyme is linked to this step in the database

Genes (1): Manes.15G099200

This is the pathway UDP-α-D-galacturonate biosynthesis II (from D-galacturonate)

Identifier: PWY-4
Synonyms: UDP-D-galacturonate biosynthesis (salvage pathway)
Pathway class: UDP-sugar Biosynthesis
Linked pathways: UDP-α-D-galacturonate -> homogalacturonan biosynthesis
Evidence in the reference record: experimental
References: PMID 14479162, 13752745, 14479161

Summary (from the reference record of this pathway):
General Information: Galacturonate (GalA) is a major sugar residue of plant pectic polysaccharides and a minor component of some plant arabinogalactan proteins (Darvill et al., 1980; Yates et al., 1996). GalA is also found in various cell-surface polysaccharides of different Gram negative bacteria (for review see [PMID 15563616]). The existence of GalA is not restricted to Gram-negative bacteria being present in the capsular polysaccharide of the Gram-positive human pathogen type-I Streptococcus pneumoniae, as well as in certain polysaccharides of the Cyanobacterium spp.. The synthesis of GalA-containing polymers requires UDP-α-D-galacturonate (UDP-GalA). The formation of UDP-D-GalA occurs via two routes: a) a salvage pathway leading to the formation of UDP-D-GalA from free galacturonate (this pathway), and b) a de novo synthesis route involving the epimerisation of UDP-D-glucuronate by a UDP-D-glucuronate 4-epimerase (UDP-α-D-galacturonate biosynthesis I (from UDP-D-glucuronate)). In plants, the primary role of the sugar salvage pathways is presumed to be in the recycling of sugars derived from the turnover of macromolecules such as polysaccharides, galactolipids and proteoglycans, which have sugar components. Key Notes on the Enzymes: The galacturonokinase and UDP-D-galacturonate pyrophosphorylase activities characterizing this pathway have been found in plants from extracts of Phaseolus aureus; unfortunately, further enzymatic characterization is not available at this time.
